Sulfur metabolism - Roseiflexus sp. RS-1
KEGG pathway rrs00920
Organism: Roseiflexus sp. RS-1 (Prokaryotes > Bacteria > Chloroflexota > Roseiflexus)
The steps and any description are KEGG's general ones. This genome's genes are matched to them by orthology.
Class: Metabolism > Energy metabolism

[Cysteine biosynthesis, serine => cysteine (module M00021, complete in this genome)]
Step 1: L-Serine => O-Acetyl-L-serine. L-Serine + Acetyl-CoA <=> O-Acetyl-L-serine + CoA (R00586, EC 2.3.1.30). Catalysed by serine O-acetyltransferase: RoseRS_3035.
Step 2: O-Acetyl-L-serine + Hydrogen sulfide => L-Cysteine. O-Acetyl-L-serine + Hydrogen sulfide <=> L-Cysteine + Acetate (R00897, EC 2.5.1.47). Catalysed by cysteine synthase: RoseRS_1506.

[Further reactions]
- Sulfate <=> Adenylyl sulfate. ATP + Sulfate <=> Diphosphate + Adenylyl sulfate (R00529, EC 2.7.7.4). Catalysed by sulfate adenylyltransferase: RoseRS_3336.
- 3'-Phosphoadenylyl sulfate => Sulfite. Thioredoxin + 3'-Phosphoadenylyl sulfate <=> Thioredoxin disulfide + Sulfite + Adenosine 3',5'-bisphosphate (R02021, EC 1.8.4.8). Catalysed by phosphoadenosine phosphosulfate reductase: RoseRS_0739.
- 3'-Phosphoadenylyl sulfate => Adenylyl sulfate. 3'-Phosphoadenylyl sulfate + H2O <=> Adenylyl sulfate + Orthophosphate (R00508, EC 3.1.3.7). Catalysed by bifunctional oligoribonuclease and PAP phosphatase NrnA: RoseRS_3754.
- O-Succinyl-L-homoserine + Hydrogen sulfide => Succinate + L-Homocysteine. O-Succinyl-L-homoserine + Hydrogen sulfide <=> L-Homocysteine + Succinate (R01288, EC 2.5.1.48). Catalysed by cystathionine gamma-synthase: RoseRS_4472, RoseRS_1055.
- Hydrogen sulfide => Polysulfide. n Hydrogen sulfide + n Quinone <=> Polysulfide + n Hydroquinone (R10152, EC 1.8.5.4). Catalysed by sulfide:quinone oxidoreductase: RoseRS_3958.
- Thiosulfate => Sulfite. Thiosulfate + Cyanide ion <=> Sulfite + Thiocyanate (R01931, EC 2.8.1.1). Catalysed by thiosulfate/3-mercaptopyruvate sulfurtransferase: RoseRS_0717, RoseRS_1488, RoseRS_0726.
- L-Homoserine => O-Succinyl-L-homoserine. Succinyl-CoA + L-Homoserine <=> CoA + O-Succinyl-L-homoserine (R01777, EC 2.3.1.46). Catalysed by homoserine O-acetyltransferase/O-succinyltransferase: RoseRS_1759.

[Modules complete in this genome]
- Cysteine biosynthesis, serine => cysteine (M00021)
